Cell cycle organisation > mitosis and meiosis > chromosome segregation > kinetochore proteins > NDC80 outer kinetochore complex > component NDC80
Carpinus fangiana, MapMan bin assignment (PLAZA 5.0)

Identifier: 13.3.2.3.2.1
Parent bin: Cell cycle organisation > mitosis and meiosis > chromosome segregation > kinetochore proteins > NDC80 outer kinetochore complex

Genes assigned to this bin (2):
- Cfa026082
- Cfa005568
